MapMan bin: Lipid metabolism > fatty acid biosynthesis > mitochondrial fatty acid synthase (mtFAS) system > malonyl-CoA synthetase (mtMCS)
Species: Calamus simplicifolius
Database: MapMan bin assignment (PLAZA 5.0)
Identifier: 5.1.5.3
Parent bin: Lipid metabolism > fatty acid biosynthesis > mitochondrial fatty acid synthase (mtFAS) system

Genes assigned to this bin (1):
- CALSI_Maker00030832
